Siroheme biosynthesis in Fonsecaea erecta

Class: Porphyrin-containing compound metabolism. Proteins placed by automatic annotation (unreviewed entries).

Sub-pathway: sirohydrochlorin from precorrin-2
Step 1 of 1: precorrin-2 dehydrogenase (EC 1.3.1.76). Genes: AYL99_10729 (A0A178Z5J3)
  precorrin-2 + NAD(+) = sirohydrochlorin + NADH + 2 H(+) [RHEA:15613]
